Organism: Zea mays
Source: MapMan bin assignment (PLAZA 5.0)

Subgroup 1 (14):
- LOC100192492 (uncharacterized LOC100192492)
- LOC100216812 (uncharacterized LOC100216812)
- LOC100217181 (putative casein kinase family protein)
- LOC100273747 (casein kinase 1-like protein 2)
- LOC100279946 (putative casein kinase family protein)
- LOC100281714 (uncharacterized LOC100281714)
- LOC100285095 (uncharacterized LOC100285095)
- LOC100285265 (casein kinase I)
- LOC100383522 (putative casein kinase family protein)
- LOC103626171 (casein kinase 1)
- LOC103630795 (casein kinase 1-like protein 2)
- LOC103635432 (casein kinase 1-like protein 2)
- Zm00001eb045930
- Zm00001eb426580

Subgroup 2 (13):
LOC103634938, LOC100383451, LOC103651903, LOC100502202, Zm00001eb389340, LOC100286103, Zm00001eb068790, LOC103649605, LOC100384745, LOC100285738, LOC100273539, Zm00001eb383140, Zm00001eb323010

MapMan bin: Protein modification > phosphorylation > CK protein kinase superfamily
Identifier: 18.4.4
Parent bin: Protein modification > phosphorylation
Child terms with annotated genes: Protein modification > phosphorylation > CK protein kinase superfamily > protein kinase (CKL) (14); Protein modification > phosphorylation > CK protein kinase superfamily > protein kinase (MLK) (13)
